Solute transport > carrier-mediated transport > OPT family > iron chelator transporter (YSL)
Salvia bowleyana, MapMan bin assignment (PLAZA 5.0)

Identifier: 24.2.10.1
Parent bin: Solute transport > carrier-mediated transport > OPT family

Genes assigned to this bin (16):
SalBow2G0447, SalBow5G5731, SalBow4G0171, SalBow5G0017, SalBow6G0156, SalBow2G1422, SalBow1G8667, SalBow2G1398, SalBow1G5674, SalBow4G2496, SalBow5G4006, SalBow7G4536, SalBow3G3302, SalBow2G3055, SalBow5G0088, SalBow5G3566
